Adenosylcobalamin biosynthesis in Morganella psychrotolerans

Class: Cofactor biosynthesis. Proteins placed by automatic annotation (unreviewed entries).

Sub-pathway: cob(II)yrinate a,c-diamide from sirohydrochlorin (anaerobic route)
Step 6 of 10: cobalt-precorrin-5B (C(1))-methyltransferase (EC 2.1.1.195). Genes: cbiD (AYY18_06510, A0A1B8HAQ5)
  Co-precorrin-5B + S-adenosyl-L-methionine = Co-precorrin-6A + S-adenosyl-L-homocysteine [RHEA:26285]
Step 10 of 10: cobyrinate a,c-diamide synthase (glutamine-hydrolyzing) (EC 6.3.5.11). Genes: cbiA (AYY18_06525, A0A1B8HAS3)
  cob(II)yrinate + 2 L-glutamine + 2 ATP + 2 H2O = cob(II)yrinate a,c diamide + 2 L-glutamate + 2 ADP + 2 phosphate + 2 H(+) [RHEA:26289]

Sub-pathway: adenosylcobalamin from cob(II)yrinate a,c-diamide
Step 2 of 7: corrinoid adenosyltransferase (EC 2.5.1.17). Genes: AYY18_06410 (A0A1B8H9S2)
  2 cob(II)alamin + reduced [electron-transfer flavoprotein] + 2 ATP = 2 adenosylcob(III)alamin + 2 triphosphate + oxidized [electron-transfer flavoprotein] + 3 H(+) [RHEA:28671]
  2 cob(II)yrinate a,c diamide + reduced [electron-transfer flavoprotein] + 2 ATP = 2 adenosylcob(III)yrinate a,c-diamide + 2 triphosphate + oxidized [electron-transfer flavoprotein] + 3 H(+) [RHEA:11528]
Step 5 of 7: adenosylcobinamide-phosphate guanylyltransferase (EC 2.7.7.62); adenosylcobinamide kinase (EC 2.7.1.156). Genes: AYY18_06440 (A0A1B8HAM3)
  adenosylcob(III)inamide phosphate + GTP + H(+) = adenosylcob(III)inamide-GDP + diphosphate [RHEA:22712]
  adenosylcob(III)inamide + GTP = adenosylcob(III)inamide phosphate + GDP + H(+) [RHEA:15765]
  adenosylcob(III)inamide + ATP = adenosylcob(III)inamide phosphate + ADP + H(+) [RHEA:15769]
Step 7 of 7: adenosylcobinamide-GDP ribazoletransferase (EC 2.7.8.26). Genes: cobS (AYY18_06435, A0A1B8HAN6)
  alpha-ribazole + adenosylcob(III)inamide-GDP = adenosylcob(III)alamin + GMP + H(+) [RHEA:16049]
  alpha-ribazole 5'-phosphate + adenosylcob(III)inamide-GDP = adenosylcob(III)alamin 5'-phosphate + GMP + H(+) [RHEA:23560]

Not placed at a step:
Member: threonine-phosphate decarboxylase (EC 4.1.1.81). Genes: AYY18_06535 (A0A1B8HAR7)
  O-phospho-L-threonine + H(+) = (R)-1-aminopropan-2-yl phosphate + CO2 [RHEA:11492]
Other members. Genes: cbiN (AYY18_06460, A0A1B8H9R2), cbiM (AYY18_06465, A0A1B8HAM1), cobQ (AYY18_06445, A0A1B8HAM4), cobD (AYY18_06520, A0A1B8HAN1), AYY18_06495 (A0A1B8HAN2), cbiC (AYY18_06515, A0A1B8HAN7), AYY18_06500 (A0A1B8HAN8), AYY18_06505 (A0A1B8HAP7), AYY18_06485 (A0A1B8HAQ3), AYY18_06470 (A0A1B8HAR3), AYY18_06480 (A0A1B8HBE5)
